KBase model GCF_000191585.1: Glycolysis / Gluconeogenesis
Organism: Methanobacterium lacus
11 reactions and 13 genes.
The model file names no subsystems; reactions are grouped by the subsystem or pathway that their identifiers have in BiGG, VMH, KEGG or MetaCyc, so a group may be only a fragment of its pathway.

1. (S)-Lactate:NAD+ oxidoreductase, EC 1.1.1.27
   NAD + L-Lactate <-> NADH + Pyruvate + H+  (cytosol)
   Genes: METBO_RS10435

2. pyruvate:thiamin diphosphate acetaldehydetransferase (decarboxylating), EC 1.2.4.1, 2.2.1.6, 4.1.1.1
   Pyruvate + TPP + H+ -> CO2 + 2-Hydroxyethyl-ThPP  (cytosol)
   Genes: METBO_RS00450 and ilvN and METBO_RS02890

3. 2-Phospho-D-glycerate 2,3-phosphomutase, EC 5.4.2.1, 5.4.2.11, 5.4.2.12
   2-Phospho-D-glycerate <-> 3-Phosphoglycerate  (cytosol)
   Genes: METBO_RS11325

4. ATP:3-phospho-D-glycerate 1-phosphotransferase, EC 2.7.2.3
   ATP + 3-Phosphoglycerate <-> ADP + 1,3-Bisphospho-D-glycerate  (cytosol)
   Genes: METBO_RS11885

5. D-Glyceraldehyde-3-phosphate:NAD+ oxidoreductase(phosphorylating), EC 1.2.1.12, 1.2.1.59
   NAD + Phosphate + Glyceraldehyde3-phosphate <-> NADH + H+ + 1,3-Bisphospho-D-glycerate  (cytosol)
   Genes: METBO_RS11750 and METBO_RS08680

6. D-Glyceraldehyde-3-phosphate:NADP+ oxidoreductase(phosphorylating), EC 1.2.1.13, 1.2.1.59
   NADPH + H+ + 1,3-Bisphospho-D-glycerate -> NADP + Phosphate + Glyceraldehyde3-phosphate  (cytosol)
   Genes: METBO_RS11750 and METBO_RS08680

7. D-glyceraldehyde-3-phosphate aldose-ketose-isomerase, EC 5.3.1.1
   Glyceraldehyde3-phosphate <-> Glycerone-phosphate  (cytosol)
   Genes: tpiA

8. Ethanol:NAD+ oxidoreductase, EC 1.1.1.1, 1.1.1.71
   NAD + Ethanol <-> NADH + H+ + Acetaldehyde  (cytosol)
   Genes: ercA

9. 2-phospho-D-glycerate hydro-lyase (phosphoenolpyruvate-forming), EC 4.2.1.11
   2-Phospho-D-glycerate <-> H2O + Phosphoenolpyruvate  (cytosol)
   Genes: eno

10. Acetate:CoA ligase (AMP-forming), EC 6.2.1.1
   ATP + CoA + Acetate <-> PPi + AMP + Acetyl-CoA + H+  (cytosol)
   Genes: acs and acs and acs

11. alpha-D-Glucose 1-phosphate 1,6-phosphomutase, EC 5.4.2.2, 5.4.2.5
   Glucose-1-phosphate <-> D-glucose-6-phosphate  (cytosol)
   Genes: glmM

Genes: METBO_RS11750, METBO_RS08680, METBO_RS10435, tpiA, METBO_RS11885, METBO_RS11325, ercA, METBO_RS00450, ilvN, METBO_RS02890, eno, acs, glmM